DTTP biosynthesis in Roseovarius azorensis

Class: Pyrimidine metabolism. Proteins placed by automatic annotation (unreviewed entries).

Member: thymidylate synthase (FAD) (EC 2.1.1.148). Genes: thyX (SAMN05443999_104137, A0A1H7NIL6)
  dUMP + (6R)-5,10-methylene-5,6,7,8-tetrahydrofolate + NADPH + H(+) = dTMP + (6S)-5,6,7,8-tetrahydrofolate + NADP(+) [RHEA:29043]
